A KEGG organism pathway
Organism: Microvirga sp. 17 mud 1-3 (Prokaryotes > Bacteria > Alphaproteobacteria > Microvirga)
The steps and any description are KEGG's general ones. This genome's genes are matched to them by orthology.

[Genes]
- C4E04_20480: DNA polymerase III subunit epsilon [K02342; EC 2.7.7.7]
- C4E04_09370: DNA polymerase III subunit alpha [K02337; EC 2.7.7.7]
- C4E04_15230: DNA polymerase III subunit gamma/tau [K02343; EC 2.7.7.7]
- C4E04_10040: DNA polymerase III subunit delta' [K02341; EC 2.7.7.7]
- C4E04_20385: DNA polymerase III subunit delta [K02340; EC 2.7.7.7]
- C4E04_12610: DNA polymerase III subunit chi [K02339; EC 2.7.7.7]
- C4E04_01520: DNA polymerase III subunit beta [K02338; EC 2.7.7.7]
- C4E04_09505: replicative DNA helicase [K02314; EC 5.6.2.3]
- C4E04_05925: DNA primase [K02316; EC 2.7.7.101]
- C4E04_11735: single-stranded DNA-binding protein [K03111]
- C4E04_12090: single-stranded DNA-binding protein [K03111]
- C4E04_16755: single-stranded DNA-binding protein [K03111]
- C4E04_14875: ribonuclease HI [K03469; EC 3.1.26.4]
- C4E04_05705: ribonuclease HII [K03470; EC 3.1.26.4]
- C4E04_19405: DNA polymerase I [K02335; EC 2.7.7.7]
- C4E04_06620: DNA ligase (NAD(+)) LigA [K01972; EC 6.5.1.2]

This pathway is DNA replication - Microvirga sp. 17 mud 1-3.
KEGG pathway miv03030
Class: Genetic Information Processing > Replication and repair
